Carbohydrate-active enzymes of one genome, by CAZy family (locus or protein name [GenBank protein]).
Glycoside Hydrolases (GH) in 35 proteins; GlycosylTransferases (GT) in 21 proteins; Carbohydrate Esterases (CE) in 2 proteins; Carbohydrate-Binding Modules (CBM) in 7 proteins

GH1
  SAC12_0469 [QCZ50049.1]
GH2
  SAC12_2319 [QCZ51880.1]
  SAC12_0135 [QCZ49721.1]
GH3
  SAC12_2020 [QCZ51585.1]
  SAC12_0233 [QCZ49817.1]
GH8
  SAC12_2027 [QCZ51592.1]
GH13
  SAC12_0303 [QCZ49887.1]
  SAC12_2241 [QCZ51802.1]
GH25
  SAC12_0797 [QCZ50373.1]
  SAC12_2026 [QCZ51591.1]
  SAC12_1632 [QCZ51203.1]
  SAC12_1349 [QCZ50923.1]
  SAC12_0298 [QCZ49882.1]
GH30
  SAC12_2286 [QCZ51847.1]
  SAC12_0237 [QCZ49821.1]
GH31
  SAC12_0466 [QCZ50046.1]
  SAC12_0134 [QCZ49720.1]
GH36
  SAC12_1825 [QCZ51394.1]
GH42
  SAC12_0235 [QCZ49819.1]
GH43
  SAC12_1805 [QCZ51374.1]
  SAC12_1807 (fragment) [QCZ51376.1]
  SAC12_1808 (fragment) [QCZ51377.1]
GH43+CBM91
  SAC12_2346 [QCZ51907.1]
GH51
  SAC12_2281 [QCZ51842.1]
  SAC12_1809 [QCZ51378.1]
  SAC12_1817 [QCZ51386.1]
GH65
  SAC12_2232 [QCZ51793.1]
  SAC12_0356 [QCZ49938.1]
  SAC12_1583 [QCZ51154.1]
GH73
  SAC12_0688 [QCZ50266.1]
  SAC12_1867 [QCZ51434.1]
GH127
  SAC12_1800 [QCZ51369.1]
GHnc
  SAC12_0783 [QCZ50359.1]
  SAC12_1358 [QCZ50932.1]
  SAC12_1417 [QCZ50990.1]
GT2
  SAC12_1707 [QCZ51276.1]
  SAC12_0297 [QCZ49881.1]
  SAC12_0942 [QCZ50518.1]
  SAC12_1708 [QCZ51277.1]
  SAC12_1116 [QCZ50690.1]
  SAC12_1626 [QCZ51197.1]
  SAC12_1710 [QCZ51279.1]
GT4
  SAC12_1600 [QCZ51171.1]
  SAC12_1533 [QCZ51104.1]
  SAC12_1532 [QCZ51103.1]
  SAC12_1599 [QCZ51170.1]
GT26
  SAC12_0542 [QCZ50122.1]
GT28
  SAC12_1516 [QCZ51087.1]
GT51
  SAC12_1557 [QCZ51128.1]
  SAC12_1160 [QCZ50734.1]
GT119
  SAC12_1469 [QCZ51040.1]
  SAC12_0835 [QCZ50411.1]
  SAC12_2218 [QCZ51779.1]
GT130
  SAC12_1709 [QCZ51278.1]
GTnc
  SAC12_1705 [QCZ51274.1]
  SAC12_0379 [QCZ49961.1]
CE4
  SAC12_2330 [QCZ51891.1]
CE9
  SAC12_0539 [QCZ50119.1]
CBM50
  SAC12_0117 [QCZ49705.1]
  SAC12_0770 [QCZ50346.1]
  SAC12_0784 [QCZ50360.1]
  SAC12_1239 [QCZ50813.1]
  SAC12_0120 [QCZ49706.1]
CBM50+CBM50
  SAC12_1484 [QCZ51055.1]

This is Levilactobacillus brevis SA-C12.